Organism: Aeromicrobium terrae. Proteins placed by automatic annotation (unreviewed entries).

Sub-pathway: 2-amino-4-hydroxy-6-hydroxymethyl-7,8-dihydropteridine diphosphate from 7,8-dihydroneopterin triphosphate
Step 3 of 4: dihydroneopterin aldolase (EC 4.1.2.25). Genes: folB (FHP06_11285, A0A5C8NH16)
  7,8-dihydroneopterin = 6-hydroxymethyl-7,8-dihydropterin + glycolaldehyde [RHEA:10540]
Step 4 of 4: 2-amino-4-hydroxy-6-hydroxymethyldihydropteridine diphosphokinase (EC 2.7.6.3). Genes: folK (FHP06_11290, A0A5C8NHP9)
  6-hydroxymethyl-7,8-dihydropterin + ATP = (7,8-dihydropterin-6-yl)methyl diphosphate + AMP + H(+) [RHEA:11412]

Sub-pathway: 5,6,7,8-tetrahydrofolate from 7,8-dihydrofolate
Step 1 of 1: dihydrofolate reductase (EC 1.5.1.3). Genes: FHP06_03405 (A0A5C8NQ80)
  (6S)-5,6,7,8-tetrahydrofolate + NADP(+) = 7,8-dihydrofolate + NADPH + H(+) [RHEA:15009]

Pathway: tetrahydrofolate biosynthesis (cofactor biosynthesis) in Aeromicrobium terrae.
